One subsystem of 2763659.3 (emmamglass/ProbioticsAndWomensHealth), a genome-scale metabolic model of Fumia xinanensis: 17 reactions and 20 genes.
The model file names no subsystems; reactions are grouped by the subsystem or pathway that their identifiers have in BiGG, VMH, KEGG or MetaCyc, so a group may be only a fragment of its pathway.
Gene identifiers with a prefix, such as acl:ACL_0789, appear to be sequence matches in KEGG and can belong to other species.

- ATP + L-Aspartate ⇌ 4-Phospho-L-aspartate + ADP in the cytosol. Aspartate Kinase (EC 2.7.2.4), encoded by acl:ACL_0789 or ccel:CCDG5_0137.
- NADPH + H+ + 4-Phospho-L-aspartate ⇌ NADP + Phosphate + L-Aspartate4-semialdehyde in the cytosol. Aspartate-Semialdehyde Dehydrogenase (EC 1.2.1.11), encoded by rch:RUM_20430.
- L-Aspartate4-semialdehyde + L-Glutamate ⇌ L-2,4-Diaminobutyrate + 2-Oxoglutarate in the cytosol. L-2,4-diaminobutyrate:2-oxoglutarate 4-aminotransferase (EC 2.6.1.-, 2.6.1.76), encoded by cfu:CFU_2187.
- 2-Oxoglutarate + phosphoserine ⇌ L-Glutamate + 3-Phosphonooxypyruvate in the cytosol. 3Php Transaminase (EC 2.6.1.52), encoded by ccel:CCDG5_1375.
- 3-Phosphoglycerate + NAD ⇌ 3-Phosphonooxypyruvate + NADH + H+ in the cytosol. Phosphoglycerate Dehydrogenase (EC 1.1.1.95), encoded by ccel:CCDG5_1376 or lbh:Lbuc_0633 or chy:CHY_2698.
- NAD + L-Homoserine ⇌ NADH + H+ + L-Aspartate4-semialdehyde in the cytosol. Homoserine Dehydrogenase (EC 1.1.1.3), encoded by esu:EUS_07820.
- NADP + L-Homoserine ⇌ NADPH + H+ + L-Aspartate4-semialdehyde in the cytosol. Homoserine Dehydrogenase (EC 1.1.1.3), encoded by esu:EUS_07820.
- O-Phospho-L-homoserine + H2O → L-Threonine + Phosphate in the cytosol. O-Phospho-L-homoserine phospho-lyase (adding water) (EC 4.2.3.1, 4.2.99.2), encoded by ral:Rumal_3748.
- L-Threonine → NH3 + 2-Oxobutyrate in the cytosol. L-serine dehydratase (EC 4.3.1.19), encoded by elim:B2M23_17710.
- NAD + Glycerate ⇌ NADH + H+ + Hydroxypyruvate in the cytosol. D-Glycerate Dehydrogenase (EC 1.1.1.26, 1.1.1.29, 1.1.1.81), encoded by gfe:Gferi_18365.
- phosphoserine + H2O → Phosphate + L-Serine in the cytosol. L-O-Phosphoserine phosphohydrolase (EC 3.1.3.3), encoded by fpl:Ferp_0598 or pcat:Pcatena_05720.
- L-Serine + Indoleglycerol phosphate ⇌ H2O + L-Tryptophan + Glyceraldehyde3-phosphate in the cytosol. Tryptophan Synthase (EC 4.2.1.20), encoded by rus:RBI_I01205 or acac:EYQ97_04170.
- L-Serine + Tetrahydrofolate ⇌ H2O + Glycine + 5-10-Methylenetetrahydrofolate in the cytosol. 5,10-Methylenetetrahydrofolate:glycine hydroxymethyltransferase (EC 2.1.2.1), encoded by fnc:HMPREF0946_01282 or ccel:CCDG5_1952.
- L-Serine → NH3 + Pyruvate in the cytosol. L-Serine Ammonia-Lyase (EC 4.2.1.13, 4.3.1.17, 4.3.1.19), encoded by elim:B2M23_17710.
- Betaine aldehyde + H2O + NAD ⇌ BET + NADH + 2 H+ in the cytosol. Betaine-Aldehyde Dehydrogenase (EC 1.2.1.8), encoded by hdi:HDIA_4710.
- H2O + NADP + Betaine aldehyde ⇌ NADPH + 2 H+ + BET in the cytosol. P-Cumic Alcohol:Nadp+ Oxidoreductase (EC 1.2.1.8), encoded by hdi:HDIA_4710.
- Sarcosine + H2O + O2 → H2O2 + Glycine + Formaldehyde in the cytosol. SARCOX-RXN (EC 1.5.3.1), encoded by ctc:CTC_02435.

Subsystem: Glycine, serine and threonine metabolism